CTP biosynthesis via salvage pathway in Flavonifractor plautii 1_3_50AFAA

Class: Pyrimidine metabolism. Proteins placed by automatic annotation (unreviewed entries).

Sub-pathway: CTP from cytidine
Step 1 of 3: uridine/cytidine kinase (EC 2.7.1.48). Genes: udk (HMPREF9460_02280, A0A096B7R8)
  uridine + ATP = UMP + ADP + H(+) [RHEA:16825]
  cytidine + ATP = CMP + ADP + H(+) [RHEA:24674]
